7-cyano-7-deazaguanine biosynthesis in Gelidibacter sediminis

Class: Purine metabolism. Proteins placed by automatic annotation (unreviewed entries).

Member: 6-carboxytetrahydropterin synthase (EC 4.1.2.50). Genes: BXY82_0131 (A0A4R7Q5C0), BXY82_0813 (A0A4R7Q961)
  7,8-dihydroneopterin 3'-triphosphate + H2O = 6-carboxy-5,6,7,8-tetrahydropterin + triphosphate + acetaldehyde + 2 H(+) [RHEA:27966]
Member: 7-carboxy-7-deazaguanine synthase (EC 4.3.99.3). Genes: queE (BXY82_2847, A0A4R7PIT3)
  6-carboxy-5,6,7,8-tetrahydropterin + H(+) = 7-carboxy-7-carbaguanine + NH4(+) [RHEA:27974]
